MapMan bin: Cell cycle organisation > mitosis and meiosis > chromatin condensation > condensin II complex
Species: Carpinus fangiana
Database: MapMan bin assignment (PLAZA 5.0)
Identifier: 13.3.1.3
Parent bin: Cell cycle organisation > mitosis and meiosis > chromatin condensation
Child terms with annotated genes: Cell cycle organisation > mitosis and meiosis > chromatin condensation > condensin II complex > component CAP-D2B (1); Cell cycle organisation > mitosis and meiosis > chromatin condensation > condensin II complex > component CAP-G2 (1); Cell cycle organisation > mitosis and meiosis > chromatin condensation > condensin II complex > component CAP-H2 (1)

Cell cycle organisation > mitosis and meiosis > chromatin condensation > condensin II complex > component CAP-D2B (1):
- Cfa015397

Cell cycle organisation > mitosis and meiosis > chromatin condensation > condensin II complex > component CAP-G2 (1):
- Cfa004123

Cell cycle organisation > mitosis and meiosis > chromatin condensation > condensin II complex > component CAP-H2 (1):
- Cfa015426
